Aminobenzoate degradation - Oleidesulfovibrio alaskensis
KEGG pathway dde00627
Organism: Oleidesulfovibrio alaskensis (Prokaryotes > Bacteria > Thermodesulfobacteriota > Oleidesulfovibrio)
The steps and any description are KEGG's general ones. This genome's genes are matched to them by orthology.
Class: Metabolism > Xenobiotics biodegradation and metabolism

[Reactions]
Benzoyl phosphate => Benzoate. Benzoyl phosphate + H2O <=> Benzoate + Orthophosphate (R01421, EC 3.6.1.7). Catalysed by acylphosphatase: Dde_2443, Dde_2164.
Phenol => 4-Hydroxybenzoate. 4-Hydroxybenzoate <=> Phenol + CO2 (R01238, EC 4.1.1.61). Catalysed by flavin prenyltransferase: Dde_0150.
Benzamide => Benzoate. Benzamide + H2O <=> Benzoate + Ammonia (R05590, EC 3.5.1.4). Catalysed by amidase: Dde_0518.
